AGORA2 Lactobacillus agilis UMNLA4: Plant polysaccharide degradation
Organism: Lactobacillus agilis UMNLA4
5 reactions and 6 genes.
Reactions are grouped by the subsystem they have in other AGORA2 strains.

1. a-galactosidase (stachyose), EC 3.2.1.22
   H2O + Stachyose <=> D-Galactose + Raffinose  (cytoplasm)
   Genes: AYP72_RS09550 or AYP72_RS01885
   MetaNetX MNXR35877

2. Raffinose galactohydrolase, EC 3.2.1.22
   H2O + Raffinose => D-Galactose + Sucrose  (cytoplasm)
   Genes: AYP72_RS01885 or AYP72_RS09550
   MetaNetX MNXR32322

3. sucrose hydrolyzing enzyme, EC 3.2.1.26
   H2O + Sucrose => D-Fructose + D-glucose  (cytoplasm)
   Genes: AYP72_RS03225 or AYP72_RS09495
   MetaNetX MNXR93687

4. raffinose hydrolyzing enzyme, EC 3.2.1.26
   H2O + Raffinose => D-Fructose + Melibiose  (cytoplasm)
   Genes: AYP72_RS10275 or AYP72_RS05245
   MetaNetX MNXR84097

5. a-galactosidase (melibiose), EC 3.2.1.22
   H2O + Melibiose => D-Galactose + D-glucose  (cytoplasm)
   Genes: AYP72_RS01885 or AYP72_RS09550
   MetaNetX MNXR93706